MapMan bin: Lipid metabolism > lipid degradation > glycerol metabolism > FAD-dependent glycerol-3-phosphate dehydrogenase
Species: Panicum hallii
Database: MapMan bin assignment (PLAZA 5.0)
Identifier: 5.7.4.4
Parent bin: Lipid metabolism > lipid degradation > glycerol metabolism

Genes assigned to this bin (1):
- Pahal.7G047800
